Organism: Rhizopus microsporus ATCC 52813. Proteins placed by automatic annotation (unreviewed entries).

Sub-pathway: acetoacetate from (S)-3-hydroxy-3-methylglutaryl-CoA
Step 1 of 1: hydroxymethylglutaryl-CoA lyase (EC 4.1.3.4). Genes: RHIMIDRAFT_225783 (A0A2G4SY32)
  (3S)-3-hydroxy-3-methylglutaryl-CoA = acetoacetate + acetyl-CoA [RHEA:24404]

Pathway: (S)-3-hydroxy-3-methylglutaryl-CoA degradation (metabolic intermediate metabolism) in Rhizopus microsporus ATCC 52813.
